A KEGG organism pathway
Organism: Brassica napus (rape) (Eukaryotes > Plants > Eudicots > Mustard family)
Derived from the reference map by orthology, which does not show that the pathway is active here.

Reaction sequence 1:
1) UDP-glucose => UDP-4-dehydro-6-deoxy-D-glucose. UDP-glucose <=> UDP-4-dehydro-6-deoxy-D-glucose + H2O (R00293, EC 4.2.1.76). Catalysed by UDP-glucose 4,6-dehydratase: 106345931, 106346735, 106349276, 106354551, 106365561, 106381850, 106423538, 106451477, 106453737, 111202400.
2) UDP-4-dehydro-6-deoxy-D-glucose <=> UDP-4-keto-rhamnose (R08704, EC 1.1.1.-, 5.1.3.-). Catalysed by 3,5-epimerase/4-reductase: 106366533, 106366534, 106430227, 106445572, 111216246.
3) UDP-4-keto-rhamnose => UDP-L-rhamnose. UDP-4-keto-rhamnose + NADPH + H+ <=> UDP-L-rhamnose + NADP+ (R08705, EC 1.1.1.-). Catalysed by 3,5-epimerase/4-reductase: 106366533, 106366534, 106430227, 106445572, 111216246.

Reaction sequence 2:
1) GDP-mannose => GDP-4-dehydro-6-deoxy-D-mannose. GDP-mannose <=> GDP-4-dehydro-6-deoxy-D-mannose + H2O (R00888, EC 4.2.1.47). Catalysed by GDPmannose 4,6-dehydratase: 106349038, 106358475, 106359921, 106361857, 106367717, 106405977, 106416511, 106421899, 106440111, 106448174, 125578415, 125606640.
2) GDP-4-dehydro-6-deoxy-D-mannose => GDP-L-fucose. GDP-L-fucose + NADP+ <=> GDP-4-dehydro-6-deoxy-D-mannose + NADPH + H+ (R05692, EC 1.1.1.271). Catalysed by GDP-L-fucose synthase: 106346836, 106354260, 106427171, 111199314.

Reaction sequence 3 (genes listed for only part of it):
1) D-Ribulose 5-phosphate <=> D-Arabinose 5-phosphate. D-Arabinose 5-phosphate <=> D-Ribulose 5-phosphate (R01530, EC 5.3.1.13). Catalysed by arabinose-5-phosphate isomerase: 106365761, 106390527, 106411527, 106445480.
2) D-Arabinose 5-phosphate => 3-Deoxy-D-manno-octulosonate 8-phosphate. 3-Deoxy-D-manno-octulosonate 8-phosphate + Orthophosphate <=> Phosphoenolpyruvate + D-Arabinose 5-phosphate + H2O (R03254, EC 2.5.1.55). Catalysed by 2-dehydro-3-deoxyphosphooctonate aldolase (KDO 8-P synthase): 106353402, 106381509, 106406109, 106429687, 125597827.
3) 3-Deoxy-D-manno-octulosonate 8-phosphate => 3-Deoxy-D-manno-octulosonate. Reaction R03350. No gene is listed for this step.
4) 3-Deoxy-D-manno-octulosonate => CMP-3-deoxy-D-manno-octulosonate. CTP + 3-Deoxy-D-manno-octulosonate <=> Diphosphate + CMP-3-deoxy-D-manno-octulosonate (R03351, EC 2.7.7.38). Catalysed by 3-deoxy-manno-octulosonate cytidylyltransferase (CMP-KDO synthetase): 106376753, 106382100, 106438295, 106449395, 125598497.

Further reactions:
UDP-glucose => UDP-glucuronate. UDP-glucose + H2O + 2 NAD+ <=> UDP-glucuronate + 2 NADH + 2 H+ (R00286, EC 1.1.1.22). Catalysed by UDPglucose 6-dehydrogenase: 106347124, 106352665, 106352667, 106367179, 106368218, 106372159, 106402081, 106406052, 106424732, 106424733, 106426559, 106426881, 106431952, 106432623, 106445950.
D-Mannose 1-phosphate <=> GDP-mannose. GTP + D-Mannose 1-phosphate <=> Diphosphate + GDP-mannose (R00885, EC 2.7.7.13). Catalysed by mannose-1-phosphate guanylyltransferase: 106353652, 106354534, 106354535, 106376641, 106387245, 106391556, 106392587, 106396536, 106404456, 106408948, 106420759, 106435901, 106435902, 106438071, 106441093, 106443843, 106447459, 106454454, 111206356, 111212018.
Ferricytochrome b5 => Ferrocytochrome b5. NADH + 2 Ferricytochrome b5 <=> NAD+ + 2 Ferrocytochrome b5 + H+ (R00100, EC 1.6.2.2). Catalysed by cytochrome-b5 reductase: 106386519, 106387746, 106426196, 106432524, 106434570, 106452886, 111201459.
D-Glucose 1-phosphate <=> UDP-glucose. UTP + D-Glucose 1-phosphate <=> Diphosphate + UDP-glucose (R00289, EC 2.7.7.64, 2.7.7.9). Catalysed by UTP--glucose-1-phosphate uridylyltransferase: 106386306, 106386311, 106387293, 106450527, 106450722, 111207933; UDP-sugar pyrophosphorylase: 106368564, 106415929; UTP---glucose-1-phosphate uridylyltransferase: 106360814, 106368116.
N-Acetyl-alpha-D-glucosamine 1-phosphate => UDP-N-acetyl-alpha-D-glucosamine. UTP + N-Acetyl-alpha-D-glucosamine 1-phosphate <=> Diphosphate + UDP-N-acetyl-alpha-D-glucosamine (R00416, EC 2.7.7.23). Catalysed by UDP-N-acetylglucosamine/UDP-N-acetylgalactosamine diphosphorylase: 106349180, 106366703, 106375491, 106375510, 106394693, 106441201.

Name of this pathway: O-Antigen nucleotide sugar biosynthesis - Brassica napus (rape)
KEGG pathway bna00541
Class: Metabolism > Glycan biosynthesis and metabolism

Modules complete in this genome:
GDP-L-Fuc biosynthesis, GDP-Man => GDP-L-Fuc (M01016)
UDP-L-Rha biosynthesis, UDP-Glc => UDP-L-Rha (M01021)
